Organism: Nicotiana sylvestris. Proteins placed by automatic annotation (unreviewed entries).

Member: linoleate 9S-lipoxygenase (EC 1.13.11.58). Genes: LOC104224166 (A0A1U7W617), LOC104235514 (A0A1U7XKX5)
  (9Z,12Z)-octadecadienoate + O2 = (9S)-hydroperoxy-(10E,12Z)-octadecadienoate [RHEA:30291]
Other members. Genes: LOC104215707 (A0A1U7VPQ7), LOC104222087 (A0A1U7W2Y4), LOC104221641 (A0A1U7W8P3), LOC104224167 (A0A1U7WHE1), LOC104224294 (A0A1U7WIZ4), LOC104228802 (A0A1U7WQS3), LOC104238212 (A0A1U7XWD5), LOC104239421 (A0A1U7XZD9)

Pathway: oxylipin biosynthesis (lipid metabolism) in Nicotiana sylvestris.
